10093 (GEMsforTrophicLevels): Oxidative phosphorylation
Organism: Mus pahari
10 reactions and 84 genes.

reaction | equation | compartment | EC | gene rule | PMID
HMR_3975 | H2O + PPi => H+ + 2 Pi | endoplasmic reticulum | 3.6.1.1 | Lhpp or Prune1 or Ppa2 or Ppa1 | 10542310, 16300924
HMR_3977 | H2O + PPi => H+ + 2 Pi | cytosol | 3.6.1.1 | Lhpp or Prune1 or Ppa2 or Ppa1 | 10542310, 16300924
HMR_3979 | H2O + PPi => H+ + 2 Pi | peroxisome | 3.6.1.1 | Lhpp or Prune1 or Ppa2 or Ppa1 | 10542310, 16300924
HMR_6911 | FADH2 + ubiquinone <=> FAD + ubiquinol | mitochondria | 1.5.5.1 | Etfb or MGP_PahariEiJ_G0012851 or Etfa or Etfdh or Sdhc | -
HMR_6912 | H2O + PPi => H+ + 2 Pi | mitochondria | 3.6.1.1 | Lhpp or Prune1 or Ppa2 or Ppa1 | 10542310, 16300924
HMR_6916 | ADP [mitochondria] + Pi [mitochondria] + 3 H+ [inner mitochondria] => ATP [mitochondria] + 2 H+ [mitochondria] + H2O [mitochondria] | several | 3.6.1.3, 3.6.1.5, 3.6.3.1, 3.6.3.10, 3.6.3.14, 3.6.3.8, 3.6.3.9, 3.6.4.3, 3.6.4.4, 3.6.4.6, 3.6.4.12, 3.6.4.13 | Atp5mg and Atp5pf and Atp5po and Atp5me and Atp5pd and Atp5f1a and Atp5f1c and Atp5mf and Atp5mc3 and Atp5pb and Atp5mj and Atp5f1d and Atp5f1b | 2687158
HMR_6921 | 5 H+ [mitochondria] + NADH [mitochondria] + ubiquinone [mitochondria] => NAD+ [mitochondria] + ubiquinol [mitochondria] + 4 H+ [inner mitochondria] | several | 1.6.5.3 | (MGP_PahariEiJ_G0020068 or Ndufb11) and Ndufc2 and Ndufab1 and Ndufs8 and Ndufv1 and Ndufb8 and Ndufs6 and Ndufs4 and Ndufb4 and Ndufa2 and Ndufb9 and Ndufa6 and Ndufa11 and Ndufv2 and Ndufa3 and Ndufa13 and Coxfa4 and Ndufa5 and Ndufb2 and Ndufa9 and Ndufb7 and Ndufb10 and Ndufv3 and Ndufb6 and Ndufa8 and Ndufs3 and Ndufb5 and Ndufc1 and Ndufb3 and Ndufs1 and Ndufa10 and Ndufs2 and Ndufs5 and Ndufs7 and Ndufa12 and Ndufa1 | 8443209
HMR_6914 | 4 ferrocytochrome C [mitochondria] + 8 H+ [mitochondria] + O2 [mitochondria] => 4 ferricytochrome C [mitochondria] + 2 H2O [mitochondria] + 4 H+ [inner mitochondria] | several | 1.9.3.1 | (LOC110331800 or LOC110322258) and LOC110338814 and LOC110332943 and LOC110325548 and LOC110339130 and LOC110332346 and LOC110328046 and LOC110328169 and LOC110329085 and LOC110335202 and LOC110336798 and LOC110337554 and LOC110313018 and LOC110319299 and LOC110313979 | 3030416
HMR_6918 | 2 ferricytochrome C [mitochondria] + 2 H+ [mitochondria] + ubiquinol [mitochondria] => 2 ferrocytochrome C [mitochondria] + ubiquinone [mitochondria] + 4 H+ [inner mitochondria] | several | 1.10.2.2 | LOC110318232 and LOC110327331 and LOC110330872 and LOC110332489 and LOC110333870 and LOC110334014 and LOC110334724 and LOC110323660 and LOC110326979 | 459885
CYOOm3i | 4 ferrocytochrome C [mitochondria] + 7.92 H+ [mitochondria] + O2 [mitochondria] => 4 ferricytochrome C [mitochondria] + 1.96 H2O [mitochondria] + 0.02 O2- [mitochondria] + 4 H+ [inner mitochondria] | several | - | (LOC110331800 or LOC110322258) and LOC110338814 and LOC110332943 and LOC110325548 and LOC110339130 and LOC110332346 and LOC110328046 and LOC110328169 and LOC110329085 and LOC110335202 and LOC110336798 and LOC110337554 and LOC110313018 and LOC110319299 and LOC110313979 | -